A KEGG organism pathway
Organism: Lotus japonicus (Eukaryotes > Plants > Eudicots > Pea family)
Derived from the reference map by orthology, which does not show that the pathway is active here.

Reaction sequence 1 (genes listed for only part of it):
(1) Pyruvate => (R)-2-Methylmalate. Reaction R07399. No gene is listed for this step.
(2) (R)-2-Methylmalate <=> 2-Methylmaleate. (R)-2-Methylmalate <=> 2-Methylmaleate + H2O (R03896, EC 4.2.1.35). Catalysed by 3-isopropylmalate/(R)-2-methylmalate dehydratase large subunit: Lj0g3v0281259.1, Lj0g3v0281259.2, Lj0g3v0281259.3, Lj6g3v0096480.1; 3-isopropylmalate/(R)-2-methylmalate dehydratase small subunit: Lj3g3v2224690.1, Lj3g3v2224690.2, Lj3g3v2224700.1.
(3) 2-Methylmaleate <=> D-erythro-3-Methylmalate. 2-Methylmaleate + H2O <=> D-erythro-3-Methylmalate (R03898, EC 4.2.1.35). Catalysed by 3-isopropylmalate/(R)-2-methylmalate dehydratase large subunit: Lj0g3v0281259.1, Lj0g3v0281259.2, Lj0g3v0281259.3, Lj6g3v0096480.1; 3-isopropylmalate/(R)-2-methylmalate dehydratase small subunit: Lj3g3v2224690.1, Lj3g3v2224690.2, Lj3g3v2224700.1.
(4) D-erythro-3-Methylmalate <=> 2-Oxobutanoate. 2-Oxobutanoate + CO2 + NADH + H+ <=> D-erythro-3-Methylmalate + NAD+ (R00994, EC 1.1.1.85). Catalysed by 3-isopropylmalate dehydrogenase: Lj3g3v0030650.1.

Further reactions:
  Pyruvate => (S)-2-Acetolactate. (S)-2-Acetolactate + CO2 <=> 2 Pyruvate (R00226, EC 2.2.1.6). Catalysed by acetolactate synthase I/II/III large subunit: Lj1g3v1513620.1, Lj6g3v2043240.1; acetolactate synthase I/III small subunit: Lj4g3v2689680.1, Lj4g3v2689680.2.

The pathway described above: C5-Branched dibasic acid metabolism - Lotus japonicus
KEGG pathway lja00660
Class: Metabolism > Carbohydrate metabolism
